Na+-translocating NADH dehydrogenase in Leptothrix cholodnii SP-6

Genome GCF_000019785.1 (Betaproteobacteria); 1 of 7 orthologous groups present.

- NqrF, Na+-transporting NADH:ubiquinone oxidoreductase, subunit NqrF (COG2871; EC 7.2.1.1): LCHO_RS16735 (WP_012348362.1, 130 aa), LCHO_RS16740 (WP_012348363.1, 354 aa)
Not found in this genome: NqrA (COG1726), NqrB (COG1805), NqrC (COG2869), NqrD (COG1347), NqrE (COG2209), NqrM (COG2991)
